A KEGG organism pathway
Organism: Neomonachus schauinslandi (Hawaiian monk seal) (Eukaryotes > Animals > Mammals > Carnivora)
The steps and any description are KEGG's general ones. This genome's genes are matched to them by orthology.

## Reaction sequence 1
Step 1: UDP-glucose <=> UDP-glucuronate. UDP-glucose + H2O + 2 NAD+ <=> UDP-glucuronate + 2 NADH + 2 H+ (R00286, EC 1.1.1.22). Catalysed by UDPglucose 6-dehydrogenase: UGDH (110590749).
Step 2: UDP-glucuronate <=> beta-D-Glucuronoside. UDP-glucuronate + ROH <=> UDP + beta-D-Glucuronoside (R01383, EC 2.4.1.17). Catalysed by glucuronosyltransferase: 110570878, 110591360, 110591405, 110591531.
Step 3: beta-D-Glucuronoside => D-Glucuronate. H2O + beta-D-Glucuronoside <=> D-Glucuronate + Alcohol (R01478, EC 3.2.1.31). Catalysed by beta-glucuronidase: GUSB (110589832); klotho: KL (110570294).
Step 4: D-Glucuronate <=> L-Gulonate. L-Gulonate + NADP+ <=> D-Glucuronate + NADPH + H+ (R01481, EC 1.1.1.2). Catalysed by alcohol dehydrogenase (NADP+): AKR1A1 (110575007).
Step 5: L-Gulonate <=> 3-Dehydro-L-gulonate. L-Gulonate + NAD+ <=> 3-Dehydro-L-gulonate + NADH + H+ (R02640, EC 1.1.1.45). Catalysed by L-gulonate 3-dehydrogenase: CRYL1 (110570236).
Step 6: 3-Dehydro-L-gulonate <=> L-Xylulose. 3-Dehydro-L-gulonate <=> L-Xylulose + CO2 (R01905, EC 4.1.1.34). Catalysed by dehydro-L-gulonate decarboxylase: BKGD (110570984).
Step 7: L-Xylulose <=> Xylitol. Xylitol + NADP+ <=> L-Xylulose + NADPH + H+ (R01904, EC 1.1.1.10). Catalysed by L-xylulose reductase: 110572463.
Step 8: Xylitol <=> D-Xylulose. Xylitol + NAD+ <=> D-Xylulose + NADH + H+ (R01896, EC 1.1.1.14). Catalysed by L-iditol 2-dehydrogenase: SORD (110585287).
Step 9: D-Xylulose <=> D-Xylulose 5-phosphate. ATP + D-Xylulose <=> ADP + D-Xylulose 5-phosphate (R01639, EC 2.7.1.17). Catalysed by xylulokinase: XYLB (110594332).

## Further reactions
* D-Glucose 1-phosphate => UDP-glucose. UTP + D-Glucose 1-phosphate <=> Diphosphate + UDP-glucose (R00289, EC 2.7.7.9). Catalysed by UTP--glucose-1-phosphate uridylyltransferase: UGP2 (110588766).
* Xylitol <=> D-Xylose. Xylitol + NADP+ <=> D-Xylose + NADPH + H+ (R01431, EC 1.1.1.21). Catalysed by aldehyde reductase: AKR1B1 (110582736).
* D-Xylose => D-Xylonolactone. D-Xylose + NADP+ <=> D-Xylonolactone + NADPH + H+ (R01430, EC 1.1.1.179). Catalysed by dihydrodiol dehydrogenase / D-xylose 1-dehydrogenase (NADP): DHDH (110572853).
* D-Ribulose 5-phosphate <=> D-Xylulose 5-phosphate (R01529, EC 5.1.3.1). Catalysed by ribulose-phosphate 3-epimerase: 110571278, RPE (110592351).
* D-Ribulose <=> D-Ribulose 5-phosphate. ATP + D-Ribulose <=> ADP + D-Ribulose 5-phosphate (R01526, EC 2.7.1.47). Catalysed by D-ribulokinase: FGGY (110575088).
* L-Arabitol <=> L-Arabinose. L-Arabitol + NAD+ <=> L-Arabinose + NADH + H+ (R01758, EC 1.1.1.21). Catalysed by aldehyde reductase: AKR1B1.
* L-Arabitol <=> L-Arabinose. L-Arabitol + NADP+ <=> L-Arabinose + NADPH + H+ (R01759, EC 1.1.1.21). Catalysed by aldehyde reductase: AKR1B1.
* D-Ribitol 5-phosphate <=> CDP-ribitol. CTP + D-Ribitol 5-phosphate <=> Diphosphate + CDP-ribitol (R02921, EC 2.7.7.40). Catalysed by D-ribitol-5-phosphate cytidylyltransferase: CRPPA (110579983).

## Compounds on the reference map, across all species
Pyruvate; 2-Oxoglutarate; UDP-glucose; D-Glucose 1-phosphate; Glycerone phosphate; Glycerol; UDP-glucuronate; D-Xylose; D-Glucuronate; D-Ribulose 5-phosphate; 2-Dehydro-3-deoxy-D-gluconate; D-Arabinose; D-Xylulose 5-phosphate; L-Arabinose; Glycolaldehyde; D-Ribulose; D-Xylulose; L-Xylulose; D-Galacturonate; Xylitol; 2,5-Dioxopentanoate; Pectate; Ribitol; D-Lyxose; D-Xylonate; L-Ribulose; D-Mannonate; L-Arabitol; D-Tagaturonate; 3-Dehydro-L-gulonate; Pectin; CDP-ribitol; L-Gulonate; D-Altronate; D-Fructuronate; D-Ribitol 5-phosphate; L-Ribulose 5-phosphate; L-Lyxose; D-Arabitol; D-Xylonolactone; Digalacturonate; L-Glyceraldehyde; D-Xylono-1,4-lactone; beta-D-Glucuronoside; L-Xylulose 5-phosphate; 2-Dehydro-3-deoxy-D-xylonate; 5-Dehydro-4-deoxy-D-glucuronate; (4S)-4,6-Dihydroxy-2,5-dioxohexanoate; (4R,5S)-4,5,6-Trihydroxy-2,3-dioxohexanoate; D-Glucuronate 1-phosphate; L-Xylonate; L-Lyxonate; 4-(4-Deoxy-alpha-D-gluc-4-enuronosyl)-D-galacturonate; L-Xylulose 1-phosphate; 3-Dehydro-L-gulonate 6-phosphate; L-Galactonate; 2-Dehydro-3-deoxy-L-galactonate; 3,6-Anhydro-alpha-L-galactopyranose; 3,6-Anhydro-L-galactonate; D-Ribulose 1-phosphate; 4-Deoxy-L-threo-hex-4-enopyranuronate

Name of this pathway: Pentose and glucuronate interconversions - Neomonachus schauinslandi (Hawaiian monk seal)
KEGG pathway nsu00040
Class: Metabolism > Carbohydrate metabolism

## Modules complete in this genome
* Ascorbate biosynthesis, animals, glucose-1P => ascorbate (M00129)
* Glucuronate pathway (uronate pathway) (M00014)

## Related pathways
* Glycolysis / Gluconeogenesis; Citrate cycle (TCA cycle); Pentose phosphate pathway; Galactose metabolism; Ascorbate and aldarate metabolism; Amino sugar and nucleotide sugar metabolism; Glycerolipid metabolism; Inositol phosphate metabolism; Riboflavin metabolism
